EMBL GEMs Legionella londiniensis ATCC 49505: Arginine and proline metabolism
Organism: Legionella londiniensis ATCC 49505
20 reactions and 14 genes.
The model file names no subsystems; reactions are grouped by the subsystem or pathway that their identifiers have in BiGG, VMH, KEGG or MetaCyc, so a group may be only a fragment of its pathway.

reaction | equation | compartment | EC | gene rule | PMID
4-aminobutyrate transaminase | 4-Aminobutanoate + 2-Oxoglutarate -> L-Glutamate + Succinic semialdehyde | cytosol | 2.6.1.19 | WP_058528955.1 | -
Acetylornithine transaminase | N2-Acetyl-L-ornithine + 2-Oxoglutarate <-> N-Acetyl-L-glutamate 5-semialdehyde + L-Glutamate | cytosol | 2.6.1.11 | WP_058528955.1 | -
Glutamate 5-kinase | ATP + L-Glutamate -> ADP + L-Glutamate 5-phosphate | cytosol | 2.7.2.11 | WP_058528573.1 | -
Glutamate-5-semialdehyde dehydrogenase | L-Glutamate 5-phosphate + H+ + NADPH -> L-Glutamate 5-semialdehyde + NADP+ + Phosphate | cytosol | 1.2.1.41 | WP_058528572.1 | -
L-glutamate 5-semialdehyde dehydratase (spontaneous) | L-Glutamate 5-semialdehyde -> 1-Pyrroline-5-carboxylate + H+ + H2O | cytosol | - | none (spontaneous) | -
1-pyrroline-5-carboxylate dehydrogenase | 1-Pyrroline-5-carboxylate + 2 H2O + NAD+ -> L-Glutamate + H+ + NADH | cytosol | 1.5.1.12 | WP_058529212.1 | -
Pyrroline-5-carboxylate reductase | 1-Pyrroline-5-carboxylate + 2 H+ + NADPH -> NADP+ + L-Proline | cytosol | 1.5.1.2 | WP_058528488.1 | -
Proline dehydrogenase | FAD + L-Proline -> 1-Pyrroline-5-carboxylate + FADH2 + H+ | cytosol | 1.5.99.8 | WP_058529212.1 | -
Succinate-semialdehyde dehydrogenase (NAD) | H2O + NAD+ + Succinic semialdehyde -> 2 H+ + NADH + Succinate | cytosol | 1.2.1.24 | WP_058529248.1 | -
Succinate-semialdehyde dehydrogenase (NADP) | H2O + NADP+ + Succinic semialdehyde -> 2 H+ + NADPH + Succinate | cytosol | 1.2.1.79 | WP_058529248.1 | -
Aminopeptidase (pro-gly) | H2O + L-Prolinylglycine -> Glycine + L-Proline | cytosol | - | WP_058528479.1 or WP_058528481.1 or WP_058529896.1 | -
Arginine decarboxylase | L-Arginine + H+ -> Agmatine + CO2 | cytosol | 4.1.1.19 | WP_058528355.1 | -
Arginine decarboxylase | L-Arginine + H+ -> Agmatine + CO2 | periplasm | 4.1.1.19 | WP_058528355.1 | -
Arginine succinyltransferase | L-Arginine + Succinyl-CoA -> CoA + H+ + N2-Succinyl-L-arginine | cytosol | 2.3.1.109 | WP_058529472.1 | -
Succinylarginine dihydrolase | 2 H+ + 2 H2O + N2-Succinyl-L-arginine -> CO2 + 2 Ammonium + N2-Succinyl-L-ornithine | cytosol | 3.5.3.23 | WP_058529205.1 | -
Succinylornithine transaminase | 2-Oxoglutarate + N2-Succinyl-L-ornithine -> L-Glutamate + N2-Succinyl-L-glutamate 5-semialdehyde | cytosol | 2.6.1.81 | WP_058529205.1 | -
Succinylglutamic semialdehyde dehydrogenase | H2O + NAD+ + N2-Succinyl-L-glutamate 5-semialdehyde -> 2 H+ + NADH + N2-Succinyl-L-glutamate | cytosol | 1.2.1.71 | WP_058529206.1 | -
Succinylglutamate desuccinylase | H2O + N2-Succinyl-L-glutamate -> L-Glutamate + Succinate | cytosol | 3.5.1.96 | - | -
Carbamoyl-phosphate synthase (glutamine-hydrolysing) | 2 ATP + L-Glutamine + H2O + Bicarbonate -> 2 ADP + Carbamoyl phosphate + L-Glutamate + 2 H+ + Phosphate | cytosol | 6.3.5.5 | WP_058529585.1 | -
Ornithine transaminase | 2-Oxoglutarate + Ornithine -> L-Glutamate + L-Glutamate 5-semialdehyde | cytosol | 2.6.1.13 | WP_058528955.1 | -